Tetrahydrofolate interconversion in Engelhardtia mirabilis

Class: One-carbon metabolism. Proteins placed by automatic annotation (unreviewed entries).

Member: glycine hydroxymethyltransferase (EC 2.1.2.1). Genes: glyA (Pla133_25380, A0A518BKG3)
  (6R)-5,10-methylene-5,6,7,8-tetrahydrofolate + glycine + H2O = (6S)-5,6,7,8-tetrahydrofolate + L-serine [RHEA:15481]
Member: methylenetetrahydrofolate reductase (NADH) (EC 1.5.1.54); methylenetetrahydrofolate reductase [NAD(P)H] (EC 1.5.1.20). Genes: metF (Pla133_15650, A0A518BHP4)
  (6S)-5-methyl-5,6,7,8-tetrahydrofolate + NAD(+) = (6R)-5,10-methylene-5,6,7,8-tetrahydrofolate + NADH + H(+) [RHEA:19821]
Member: formate--tetrahydrofolate ligase (EC 6.3.4.3). Genes: fhs (Pla133_42160, A0A518BQ65)
  (6S)-5,6,7,8-tetrahydrofolate + formate + ATP = (6R)-10-formyltetrahydrofolate + ADP + phosphate [RHEA:20221]
Member: methylenetetrahydrofolate dehydrogenase (NADP(+)) (EC 1.5.1.5); methenyltetrahydrofolate cyclohydrolase (EC 3.5.4.9). Genes: folD (Pla133_22640, A0A518BJN7)
  (6R)-5,10-methylene-5,6,7,8-tetrahydrofolate + NADP(+) = (6R)-5,10-methenyltetrahydrofolate + NADPH [RHEA:22812]
  (6R)-5,10-methenyltetrahydrofolate + H2O = (6R)-10-formyltetrahydrofolate + H(+) [RHEA:23700]
